One subsystem of EMBL GEMs Paracoccus sphaerophysae HAMBI 3106, a genome-scale metabolic model of Paracoccus sphaerophysae HAMBI 3106: 3 reactions and 2 genes.
The model file names no subsystems; reactions are grouped by the subsystem or pathway that their identifiers have in BiGG, VMH, KEGG or MetaCyc, so a group may be only a fragment of its pathway.

1. Dihydropyrimidinase (5,6-dihydrouracil), EC 3.5.2.2
   5,6-dihydrouracil + H2O -> H+ + N-Carbamoyl-beta-alanine  (cytosol)

2. B-ureidopropionase, EC 3.5.1.6
   2 H+ + H2O + N-Carbamoyl-beta-alanine -> Beta-Alanine + CO2 + Ammonium  (cytosol)
   Genes: WP_036720144.1

3. Dihydrouracil dehydrogenase (NADP), EC 1.3.1.2
   5,6-dihydrouracil + NADP+ <-> H+ + NADPH + Uracil  (cytosol)
   Genes: WP_036719617.1

Subsystem: Pyrimidine catabolism